Organism: Cnemophilus loriae. Proteins placed by automatic annotation (unreviewed entries).

Other members. Genes: Cox6a1 (CNELOR_R13685, A0A7K8AAG5), Cox4i1 (CNELOR_R00196, A0A7K8ADD1), Cox7c (CNELOR_R04406, A0A7K8AHQ7), Cox5a (CNELOR_R02566, A0A7K8APJ2), Cox7b (CNELOR_R12880, A0A7K8B7U9)

Pathway: oxidative phosphorylation (energy metabolism) in Cnemophilus loriae.
